Maturity onset diabetes of the young - Capra hircus (goat)
KEGG pathway chx04950
Organism: Capra hircus (goat) (Eukaryotes > Animals > Mammals > Artiodactyla)
Genes are placed on KEGG's reference pathway by orthology. The organism may not use every step.
Class: Human Diseases > Endocrine and metabolic disease

About 2-5% of type II diabetic patients suffer from a monogenic disease with autosomal dominant inheritance. This monogenic form of type II diabetes is called maturity onset diabetes of the young (MODY). We now know that MODY is caused by heterozygous mutations in at least five genes encoding transcription factors: HNF4alpha (MODY1), HNF1alpha (MODY3), PDX1 (MODY4), HNF1beta (MODY5) and NEUROD1 (MODY6). MODY2, which is so far the only subtype not related to a transcription factor, is caused by mutations in the glucokinase gene. Mutations of MODY transcription factor genes lead to abnormal expression of genes involved in pancreatic islet development and metabolism.

Interactions and regulation (reference wiring, genes placed by orthology)
- HHEX acts indirectly on PDX1.
- PDX1 induces expression of NR5A2.
- MNX1 acts indirectly on PDX1.
- ONECUT1 induces expression of PDX1.
- ONECUT1 induces expression of HNF1B and NEUROG3.
- NEUROG3 induces expression of NKX2-2, PAX6, PAX4 and NEUROD1.
- NKX2-2 acts indirectly on NKX6-1.
- HES1 inhibits NEUROG3.
- FOXA2 induces expression of PDX1.
- PDX1 induces expression of NKX6-1 and HNF4A.
- HNF4A induces expression of PKLR and SLC2A2.
- MAFA induces expression of PDX1 and INS.
- PAX6 induces expression of PDX1, IAPP, GCK and INS.
- HNF1A induces expression of HNF4A, HNF4G and FOXA3.
- NKX2-2 induces expression of INS, GCK and IAPP.
- NEUROD1 induces expression of INS, GCK and IAPP.

Genes
- INS (108634241): insulin [K04526]
- HES1 (102177474): transcription factor HES-1 [K06054]
- HNF4A (102170063): hepatocyte nuclear factor 4-alpha isoform X1 [K07292]
- SLC2A2 (102176460): solute carrier family 2, facilitated glucose transporter member 2 [K07593]
- PDX1 (108637276): pancreas\/duodenum homeobox protein 1 [K07594]
- MAFA (108637537): transcription factor MafA [K07595]
- HHEX (102174536): hematopoietically-expressed homeobox protein HHEX [K08024]
- MNX1 (108635905): motor neuron and pancreas homeobox protein 1 [K08025]
- ONECUT1 (102174031): hepatocyte nuclear factor 6 [K08026]
- NR5A2 (102174500): nuclear receptor subfamily 5 group A member 2 isoform X1 [K08027]
- NEUROG3 (102182380): neurogenin-3 [K08028]
- NKX2-2 (102182050): homeobox protein Nkx-2.2 [K08029]
- NKX6-1 (108636284): homeobox protein Nkx-6.1 [K08030]
- PAX6 (102185584): paired box protein Pax-6 isoform X3 [K08031]
- PAX4 (102169644): LOW QUALITY PROTEIN: paired box protein Pax-4 [K08032]
- NEUROD1 (102169631): neurogenic differentiation factor 1 [K08033]
- HNF1B (102169414): hepatocyte nuclear factor 1-beta isoform X1 [K08034]
- FOXA2 (108637391): hepatocyte nuclear factor 3-beta isoform X1 [K08035]
- HNF1A (102180336): LOW QUALITY PROTEIN: hepatocyte nuclear factor 1-alpha [K08036]
- HNF4G (102175222): hepatocyte nuclear factor 4-gamma isoform X1 [K08037]
- FOXA3 (102190812): hepatocyte nuclear factor 3-gamma isoform X1 [K08038]
- IAPP (102191311): islet amyloid polypeptide [K08039]
- BHLHA15 (102172028): class A basic helix-loop-helix protein 15 [K08040]
- PKLR (102187548): pyruvate kinase PKLR isoform X2 [K12406; EC 2.7.1.40]
- GCK (102185429): glucokinase [K12407; EC 2.7.1.2]
- RFX6 (102171877): DNA-binding protein RFX6 [K19521]
